Cyanoamino acid metabolism - Corynebacterium imitans
KEGG pathway cii00460
Organism: Corynebacterium imitans (Prokaryotes > Bacteria > Actinomycetota > Corynebacterium)
Projected from a reference pathway through KEGG orthologs, so not all of it need apply to this organism.
Only part of this genome's gene assignments is listed here.
Class: Metabolism > Metabolism of other amino acids

Reactions:
* Formamide => Ammonia. Formamide + H2O <=> Formate + Ammonia (R00524, EC 3.5.1.49). Catalysed by formamidase: CIMIT_09000.
* L-Asparagine => L-Aspartate. L-Asparagine + H2O <=> L-Aspartate + Ammonia (R00485, EC 3.5.1.1). Catalysed by L-asparaginase: CIMIT_08110.
* 3-Cyano-L-alanine => gamma-Glutamyl-beta-cyanoalanine. 3-Cyano-L-alanine + L-Glutamate <=> gamma-Glutamyl-beta-cyanoalanine + H2O (R03970, EC 2.3.2.2). Catalysed by gamma-glutamyltranspeptidase / glutathione hydrolase: CIMIT_06140.
* 3-Aminopropiononitrile => gamma-Glutamyl-beta-aminopropiononitrile. 3-Aminopropiononitrile + L-Glutamate <=> gamma-Glutamyl-beta-aminopropiononitrile + H2O (R03971, EC 2.3.2.2). Catalysed by gamma-glutamyltranspeptidase / glutathione hydrolase: CIMIT_06140.
* Glycine <=> L-Serine. 5,10-Methylenetetrahydrofolate + Glycine + H2O <=> Tetrahydrofolate + L-Serine (R00945, EC 2.1.2.1). Catalysed by glycine hydroxymethyltransferase: CIMIT_03985.
